Protein biosynthesis > organelle machinery > mitochondrial ribosome > large ribosomal subunit proteome > component mtRPL33
Brachypodium distachyon, MapMan bin assignment (PLAZA 5.0)

Identifier: 17.7.1.1.28
Parent bin: Protein biosynthesis > organelle machinery > mitochondrial ribosome > large ribosomal subunit proteome

Genes assigned to this bin (2):
- LOC100827677 (50S ribosomal protein L33)
- Bradi2g50600
